Monobactam biosynthesis - Acidovorax carolinensis NA2
KEGG pathway acid00261
Organism: Acidovorax carolinensis NA2 (Prokaryotes > Bacteria > Betaproteobacteria > Acidovorax)
Genes are placed on KEGG's reference pathway by orthology. The organism may not use every step.
Class: Metabolism > Biosynthesis of other secondary metabolites

Reactions
L-Aspartate => 4-Phospho-L-aspartate. ATP + L-Aspartate <=> ADP + 4-Phospho-L-aspartate (R00480, EC 2.7.2.4). Catalysed by aspartate kinase: CBP33_06635.
Sulfate => Adenylyl sulfate. ATP + Sulfate <=> Diphosphate + Adenylyl sulfate (R00529, EC 2.7.7.4). Catalysed by sulfate adenylyltransferase subunit 1: CBP33_08995; sulfate adenylyltransferase subunit 2: CBP33_09000.
Pyruvate + L-Aspartate 4-semialdehyde => (2S,4S)-4-Hydroxy-2,3,4,5-tetrahydrodipicolinate. L-Aspartate 4-semialdehyde + Pyruvate <=> (2S,4S)-4-Hydroxy-2,3,4,5-tetrahydrodipicolinate + H2O (R10147, EC 4.3.3.7). Catalysed by 4-hydroxy-tetrahydrodipicolinate synthase: CBP33_13075.
(2S,4S)-4-Hydroxy-2,3,4,5-tetrahydrodipicolinate => 2,3,4,5-Tetrahydrodipicolinate. 2,3,4,5-Tetrahydrodipicolinate + NAD+ + H2O <=> (2S,4S)-4-Hydroxy-2,3,4,5-tetrahydrodipicolinate + NADH + H+ (R04198, EC 1.17.1.8). Catalysed by 4-hydroxy-tetrahydrodipicolinate reductase: CBP33_17625.
(2S,4S)-4-Hydroxy-2,3,4,5-tetrahydrodipicolinate => 2,3,4,5-Tetrahydrodipicolinate. 2,3,4,5-Tetrahydrodipicolinate + NADP+ + H2O <=> (2S,4S)-4-Hydroxy-2,3,4,5-tetrahydrodipicolinate + NADPH + H+ (R04199, EC 1.17.1.8). Catalysed by 4-hydroxy-tetrahydrodipicolinate reductase: CBP33_17625.
(S)-4-Hydroxymandelate => 4-Hydroxyphenylglyoxylate. (S)-4-Hydroxymandelate + Oxygen <=> 4-Hydroxyphenylglyoxylate + Hydrogen peroxide (R06633, EC 1.1.3.46). Catalysed by 4-hydroxymandelate oxidase: CBP33_11150.

Other genes on the map
CBP33_13695: aspartate-semialdehyde dehydrogenase [K00133; EC 1.2.1.11]
